EMBL GEMs Thermogemmatispora onikobensis NBRC 111776: Tyrosine metabolism
Organism: Thermogemmatispora onikobensis NBRC 111776
3 reactions and 2 genes.
The model file names no subsystems; reactions are grouped by the subsystem or pathway that their identifiers have in BiGG, VMH, KEGG or MetaCyc, so a group may be only a fragment of its pathway.

reaction | equation | compartment | EC | gene rule | PMID
5 carboxymethyl 2 hydroxymuconate delta isomerase | 5-Carboxymethyl-2-hydroxymuconate => 5-Carboxy-2-oxohept-3-enedioate | cytosol | 5.3.3.10 | - | -
2-hydroxyhepta-2,4-diene-1,7-dioate isomerase | 2-Hydroxyhepta-2-4-dienedioate <=> 2-Oxohept-3-ene-1,7-dioate | cytosol | - | WP_084659161.1 | -
2-oxo-hept-3-ene-1,7-dioate hydratase | H2O + 2-Oxohept-3-ene-1,7-dioate => 2,4-Dihydroxyhept-2-enedioate | cytosol | 4.2.1.- | WP_069801192.1 | -

Genes: WP_084659161.1, WP_069801192.1